One subsystem of Gut microbiome atlas model msp_0647, a genome-scale metabolic model of Clostridia bacterium UC5.1-2E3 (metagenomic species pangenome msp_0647): 16 reactions.
The model file names no subsystems; reactions are grouped by the subsystem or pathway that their identifiers have in BiGG, VMH, KEGG or MetaCyc, so a group may be only a fragment of its pathway.

1. L-Alanine:tRNA(Ala) ligase (AMP-forming), EC 6.1.1.7
   ATP + L-Alanine + H+ + tRNA(Ala) → PPi + AMP + L-Alanyl-tRNA  (cytosol)

2. L-Arginine:tRNA(Arg) ligase (AMP-forming), EC 6.1.1.19
   ATP + L-Arginine + H+ + tRNA(Arg) → PPi + AMP + L-Arginyl-tRNA  (cytosol)

3. L-Asparagine:tRNA(Asn) ligase (AMP-forming), EC 6.1.1.22
   ATP + H+ + L-Asparagine + tRNA(Asn) → PPi + AMP + Asn-tRNA(Asn)  (cytosol)

4. L-Cysteine:tRNA(Cys) ligase (AMP-forming), EC 6.1.1.16
   ATP + H+ + L-Cysteine + tRNA(Cys) → PPi + AMP + L-Cysteinyl-tRNA(Cys)  (cytosol)

5. L-Glutamine:tRNA(Gln) ligase (AMP-forming), EC 6.1.1.18
   ATP + L-Glutamine + H+ + tRNA(Gln) → PPi + AMP + Gln-tRNA(Gln)  (cytosol)

6. Glycine:tRNA(Gly) ligase (AMP-forming), EC 6.1.1.14
   ATP + Glycine + H+ + tRNA(Gly) → PPi + AMP + Glycyl-tRNA(Gly)  (cytosol)

7. L-Histidine:tRNA(His) ligase (AMP-forming), EC 6.1.1.21
   ATP + H+ + L-Histidine + tRNA(His) → PPi + AMP + L-Histidyl-tRNA(His)  (cytosol)

8. L-Isoleucine:tRNA(Ile) ligase (AMP-forming), EC 6.1.1.5
   ATP + H+ + L-Isoleucine + tRNA(Ile) → PPi + AMP + L-Isoleucyl-tRNA(Ile)  (cytosol)

9. L-Leucine:tRNA(Leu) ligase (AMP-forming), EC 6.1.1.4
   ATP + H+ + L-Leucine + tRNA(Leu) → PPi + AMP + L-Leucyl-tRNA  (cytosol)

10. L-Methionine:tRNAMet ligase (AMP-forming), EC 6.1.1.10
   ATP + L-Methionine + H+ + tRNA(Met) → PPi + AMP + L-Methionyl-tRNA  (cytosol)

11. L-Phenylalanine:tRNA(Ala) ligase (AMP-forming), EC 6.1.1.20
   ATP + L-Phenylalanine + H+ + tRNA(Phe) → PPi + AMP + L-Phenylalanyl-tRNA(Phe)  (cytosol)

12. L-Proline:tRNA(Pro) ligase (AMP-forming), EC 6.1.1.15
   ATP + H+ + L-Proline + tRNA(Pro) → PPi + AMP + L-Prolyl-tRNA(Pro)  (cytosol)

13. L-Serine:tRNA(Ser) ligase (AMP-forming), EC 6.1.1.11
   ATP + L-Serine + tRNA(Ser) → PPi + AMP + L-Seryl-tRNA(Ser)  (cytosol)

14. L-Threonine:tRNA(Thr) ligase (AMP-forming), EC 6.1.1.3
   ATP + L-Threonine + tRNA(Thr) → PPi + AMP + L-Threonyl-tRNA(Thr)  (cytosol)

15. L-Tryptophan -tRNA(Trp) ligase (AMP-forming), EC 6.1.1.2
   ATP + L-Tryptophan + H+ + tRNA(Trp) → PPi + AMP + L-Tryptophanyl-tRNA(Trp)  (cytosol)

16. L-Aspartate:tRNA(Asp) ligase (AMP-forming), EC 6.1.1.12, 6.1.1.23
   ATP + L-Aspartate + H+ + tRNA(Asp) → PPi + AMP + L-Aspartyl-tRNA(Asp)  (cytosol)

Subsystem: Aminoacyl-tRNA biosynthesis